MapMan bin: Protein modification > phosphorylation > protein serine/threonine phosphatase superfamily > PPP Fe-Zn-dependent phosphatase families > PP2A-class  phosphatase complexes
Species: Triticum aestivum
Database: MapMan bin assignment (PLAZA 5.0)
Identifier: 18.4.25.1.2
Parent bin: Protein modification > phosphorylation > protein serine/threonine phosphatase superfamily > PPP Fe-Zn-dependent phosphatase families
Child terms with annotated genes: Protein modification > phosphorylation > protein serine/threonine phosphatase superfamily > PPP Fe-Zn-dependent phosphatase families > PP2A-class  phosphatase complexes > scaffold component A (3); Protein modification > phosphorylation > protein serine/threonine phosphatase superfamily > PPP Fe-Zn-dependent phosphatase families > PP2A-class  phosphatase complexes > regulatory component B (9); Protein modification > phosphorylation > protein serine/threonine phosphatase superfamily > PPP Fe-Zn-dependent phosphatase families > PP2A-class  phosphatase complexes > regulatory component B1 (23); Protein modification > phosphorylation > protein serine/threonine phosphatase superfamily > PPP Fe-Zn-dependent phosphatase families > PP2A-class  phosphatase complexes > regulatory component B2 (9); Protein modification > phosphorylation > protein serine/threonine phosphatase superfamily > PPP Fe-Zn-dependent phosphatase families > PP2A-class  phosphatase complexes > catalytic component C (15)

Protein modification > phosphorylation > protein serine/threonine phosphatase superfamily > PPP Fe-Zn-dependent phosphatase families > PP2A-class  phosphatase complexes > scaffold component A (3):
LOC101669863, LOC123103357, LOC123120841

Protein modification > phosphorylation > protein serine/threonine phosphatase superfamily > PPP Fe-Zn-dependent phosphatase families > PP2A-class  phosphatase complexes > regulatory component B (9):
LOC123070058, LOC123164413, LOC123127344, LOC123061413, LOC123148009, LOC123137020, LOC123156267, LOC123144474, LOC123078512

Protein modification > phosphorylation > protein serine/threonine phosphatase superfamily > PPP Fe-Zn-dependent phosphatase families > PP2A-class  phosphatase complexes > regulatory component B1 (23):
- LOC123040553 (serine/threonine protein phosphatase 2A 57 kDa regulatory subunit B')
- LOC123045803 (serine/threonine protein phosphatase 2A 57 kDa regulatory subunit B')
- LOC123053680 (serine/threonine protein phosphatase 2A 57 kDa regulatory subunit B')
- LOC123060472 (serine/threonine protein phosphatase 2A 57 kDa regulatory subunit B')
- LOC123067269 (serine/threonine protein phosphatase 2A 57 kDa regulatory subunit B')
- LOC123069022 (serine/threonine protein phosphatase 2A 57 kDa regulatory subunit B')
- LOC123077546 (serine/threonine protein phosphatase 2A 57 kDa regulatory subunit B')
- LOC123087656 (serine/threonine protein phosphatase 2A 57 kDa regulatory subunit B')
- LOC123090678 (serine/threonine protein phosphatase 2A 57 kDa regulatory subunit B')
- LOC123095691 (serine/threonine protein phosphatase 2A 57 kDa regulatory subunit B')
- LOC123104645 (serine/threonine protein phosphatase 2A 57 kDa regulatory subunit B')
- LOC123112907 (serine/threonine protein phosphatase 2A 57 kDa regulatory subunit B')
- LOC123114282 (serine/threonine protein phosphatase 2A 57 kDa regulatory subunit B')
- LOC123122427 (serine/threonine protein phosphatase 2A 57 kDa regulatory subunit B')
- LOC123123764 (serine/threonine protein phosphatase 2A 57 kDa regulatory subunit B')
- LOC123144770 (serine/threonine protein phosphatase 2A 57 kDa regulatory subunit B')
- LOC123147497 (serine/threonine protein phosphatase 2A 57 kDa regulatory subunit B')
- LOC123156306 (serine/threonine protein phosphatase 2A 57 kDa regulatory subunit B')
- LOC123164606 (serine/threonine protein phosphatase 2A 57 kDa regulatory subunit B')
- LOC123180690 (serine/threonine protein phosphatase 2A 57 kDa regulatory subunit B')
- LOC123182999 (serine/threonine protein phosphatase 2A 57 kDa regulatory subunit B')
- LOC123189570 (serine/threonine protein phosphatase 2A 57 kDa regulatory subunit B')
- TraesCS1B03G0373600

Protein modification > phosphorylation > protein serine/threonine phosphatase superfamily > PPP Fe-Zn-dependent phosphatase families > PP2A-class  phosphatase complexes > regulatory component B2 (9):
LOC123045523, LOC123112657, LOC123121281, LOC123127196, LOC123136794, LOC123144283, LOC123180504, LOC123181066, LOC123191212

Protein modification > phosphorylation > protein serine/threonine phosphatase superfamily > PPP Fe-Zn-dependent phosphatase families > PP2A-class  phosphatase complexes > catalytic component C (15):
- LOC100125711 (serine/threonine-protein phosphatase PP2A-4 catalytic subunit)
- LOC123084802 (serine/threonine-protein phosphatase PP2A-4 catalytic subunit)
- LOC123093285 (serine/threonine-protein phosphatase PP2A-4 catalytic subunit)
- LOC123104209 (serine/threonine-protein phosphatase PP2A-2 catalytic subunit)
- LOC123105519 (serine/threonine-protein phosphatase PP2A-2 catalytic subunit)
- LOC123112457 (serine/threonine-protein phosphatase PP2A-2 catalytic subunit)
- LOC123113826 (serine/threonine-protein phosphatase PP2A-2 catalytic subunit)
- LOC123121968 (serine/threonine-protein phosphatase PP2A-2 catalytic subunit)
- LOC123123332 (serine/threonine-protein phosphatase PP2A-2 catalytic subunit)
- LOC123127303 (serine/threonine-protein phosphatase PP2A-3 catalytic subunit)
- LOC123136978 (serine/threonine-protein phosphatase PP2A-3 catalytic subunit)
- LOC123144383 (serine/threonine-protein phosphatase PP2A-3 catalytic subunit)
- LOC123148061 (serine/threonine-protein phosphatase PP2A-1 catalytic subunit-like)
- LOC123159974 (serine/threonine-protein phosphatase PP2A-1 catalytic subunit)
- LOC123170206 (serine/threonine-protein phosphatase PP2A-1 catalytic subunit)
